Nucleotide metabolism > purines > ribonucleotide (RN) anabolism > N-succinyl 5-aminoimidazole-4-carboxamide RN synthase
Amborella trichopoda, MapMan bin assignment (PLAZA 5.0)

Identifier: 6.1.1.7
Parent bin: Nucleotide metabolism > purines > ribonucleotide (RN) anabolism

Genes assigned to this bin (1):
- ATR0022G038
